# Methanosarcina thermophila TM-1

Carbohydrate-active enzymes of this genome, by CAZy family (locus or protein name [GenBank protein]).
Taxonomy ID: 523844
Lineage: cellular organisms; Archaea; Methanobacteriati; Methanobacteriota; Stenosarchaea group; Methanomicrobia; Methanosarcinales; Methanosarcinaceae; Methanosarcina; Methanosarcina thermophila
Glycoside Hydrolases (GH) in 13 proteins; GlycosylTransferases (GT) in 44 proteins; Auxiliary Activitys (AA) in 1 proteins

GH13 (1): MSTHT_2537 [AKB14295.1]
GH15 (3): MSTHT_2483 (fragment) [AKB14241.1]; MSTHT_1265 (fragment) [AKB13023.1]; MSTHT_1485 [AKB13243.1]
GH23 (1): MSTHT_0040 [AKB11798.1]
GH57 (2): MSTHT_1483 [AKB13241.1]; MSTHT_1482 (fragment) [AKB13240.1]
GH130 (3): MSTHT_0414 [AKB12172.1]; MSTHT_0476 [AKB12234.1]; MSTHT_2257 [AKB14015.1]
GH133 (2): MSTHT_1232 [AKB12990.1]; MSTHT_0413 [AKB12171.1]
GH176 (1): MSTHT_2260 [AKB14018.1]
GT2 (18): MSTHT_1608 [AKB13366.1]; MSTHT_1179 [AKB12937.1]; MSTHT_0725 [AKB12483.1]; MSTHT_1681 [AKB13439.1]; MSTHT_1691 [AKB13449.1]; MSTHT_2368 [AKB14126.1]; MSTHT_2481 [AKB14239.1]; MSTHT_1710 [AKB13468.1]; MSTHT_1704 [AKB13462.1]; MSTHT_1692 [AKB13450.1]; MSTHT_2479 [AKB14237.1]; MSTHT_1464 [AKB13222.1]; MSTHT_1682 [AKB13440.1]; MSTHT_1195 [AKB12953.1]; MSTHT_0726 [AKB12484.1]; MSTHT_1180 [AKB12938.1]; MSTHT_1194 [AKB12952.1]; MSTHT_2364 [AKB14122.1]
GT3 (1): MSTHT_2431 [AKB14189.1]
GT4 (19): MSTHT_1694 [AKB13452.1]; MSTHT_1191 [AKB12949.1]; MSTHT_0477 [AKB12235.1]; MSTHT_1175 [AKB12933.1]; MSTHT_0729 [AKB12487.1]; MSTHT_1705 [AKB13463.1]; MSTHT_2480 [AKB14238.1]; MSTHT_2369 [AKB14127.1]; MSTHT_1302 [AKB13060.1]; MSTHT_2365 [AKB14123.1]; MSTHT_2367 [AKB14125.1]; MSTHT_2371 (fragment) [AKB14129.1]; MSTHT_2429 [AKB14187.1]; MSTHT_1177 [AKB12935.1]; MSTHT_2470 [AKB14228.1]; MSTHT_2370 [AKB14128.1]; MSTHT_2475 [AKB14233.1]; MSTHT_1695 [AKB13453.1]; MSTHT_0475 [AKB12233.1]
GT4+GT4 (1): MSTHT_2474 [AKB14232.1]
GT35 (1): MSTHT_0572 [AKB12330.1]
GT66 (3): MSTHT_2373 [AKB14131.1]; MSTHT_2372 [AKB14130.1]; MSTHT_2469 (fragment) [AKB14227.1]
GTnc (1): MSTHT_2138 [AKB13896.1]
AA18 (1): MSTHT_0700 [AKB12458.1]